One subsystem of AGORA2 Lachnospiraceae nov ERR2230083, a genome-scale metabolic model of Lachnospiraceae nov ERR2230083, version 2.01: 23 reactions and 16 genes.
Reactions are grouped by the subsystem they have in other AGORA2 strains.

1. Cobinamide adenyltransferase, EC 2.5.1.17
   ATP + Cobinamide + proton <-> Adenosyl cobinamide + triphosphate(5-)  (cytoplasm)
   Genes: ERR2230083.contigs.RAST.CDS.1464 or ERR2230083.contigs.RAST.CDS.3023

2. Adenosyl cobinamide kinase, EC 2.7.1.156
   Adenosyl cobinamide + ATP -> Adenosyl cobinamide phosphate + ADP + proton  (cytoplasm)
   Genes: ERR2230083.contigs.RAST.CDS.1459

3. Adenosyl cobinamide phosphate guanyltransferase, EC 2.7.1.156
   Adenosyl cobinamide phosphate + GTP + proton -> Adenosine-GDP-cobinamide + Diphosphate  (cytoplasm)
   Genes: ERR2230083.contigs.RAST.CDS.1459

4. Adenosylcobalamin 5-phosphate synthase, EC 3.1.3.73
   Adenosine-GDP-cobinamide + N1-(alpha-D-ribosyl)-5,6-dimethylbenzimidazole -> Adenosylcobalamin + GMP + proton  (cytoplasm)
   Genes: ERR2230083.contigs.RAST.CDS.1460

5. Adenosyl cobinamide kinase (GTP), EC 2.7.1.156
   Adenosyl cobinamide + GTP -> Adenosyl cobinamide phosphate + GDP + proton  (cytoplasm)
   Genes: ERR2230083.contigs.RAST.CDS.1459

6. NADH cobIIalamin oxidoreductase, EC 1.16.1.4
   2 Cob(I)alamin + proton + Nicotinamide adenine dinucleotide <-> 2 Cob(II)alamin + Nicotinamide adenine dinucleotide - reduced  (cytoplasm)
   Genes: ERR2230083.contigs.RAST.CDS.1909

7. precorrin-8X methylmutase, EC 5.4.1.2
   cobalt-precorrin 8 <-> Cobyrinate  (cytoplasm)
   Genes: ERR2230083.contigs.RAST.CDS.1374

8. Oxygen Independent coproporphyrinogen-III oxidase, EC 1.3.99.22
   2 S-Adenosyl-L-methionine + Coproporphyrinogen III -> 2 Carbon dioxide + 2 5-Deoxyadenosine + 2 L-methionine + Protoporphyrinogen IX  (cytoplasm)

9. cob(I)yrinic acid a,c-diamide adenosyltransferase, EC 2.5.1.17
   ATP + Cob(I)yrinate a,c diamide + proton -> Adenosyl cobyrinate diamide + triphosphate(5-)  (cytoplasm)
   Genes: ERR2230083.contigs.RAST.CDS.3023 or ERR2230083.contigs.RAST.CDS.1464

10. adenosylcobyric acid synthase (glutamine-hydrolysing), EC 6.3.5.10
   Adenosyl cobyrinate diamide + 4 ATP + 4 L-glutamine + 4 Water -> adenosyl-cobyric acid + 4 ADP + 4 L-glutamate + 4 proton + 4 hydrogenphosphate  (cytoplasm)
   Genes: ERR2230083.contigs.RAST.CDS.1373

11. adenosylcobinamide-phosphate synthase, EC 6.3.1.10
   adenosyl-cobyric acid + 1-Aminopropan-2-ol + ATP -> Adenosyl cobinamide + ADP + proton + hydrogenphosphate  (cytoplasm)
   Genes: ERR2230083.contigs.RAST.CDS.1463

12. adenosylcobinamide-phosphate synthase, EC 6.3.1.10
   adenosyl-cobyric acid + D-1-Aminopropan-2-ol O-phosphate + ATP -> Adenosyl cobinamide phosphate + ADP + proton + hydrogenphosphate  (cytoplasm)
   Genes: ERR2230083.contigs.RAST.CDS.1463

13. precorrin-3B C17-methyltransferase, EC 2.1.1.131
   S-Adenosyl-L-methionine + Precorrin 3B -> S-Adenosyl-L-homocysteine + 3 proton + Precorrin 4  (cytoplasm)
   Genes: ERR2230083.contigs.RAST.CDS.1521

14. precorrin-4 C11-methyltransferase, EC 2.1.1.133
   S-Adenosyl-L-methionine + Precorrin 4 -> S-Adenosyl-L-homocysteine + proton + Precorrin 5  (cytoplasm)
   Genes: ERR2230083.contigs.RAST.CDS.1519

15. precorrin-2 C20-methyltransferase, EC 2.1.1.130
   S-Adenosyl-L-methionine + dihydrosirohydrochlorin -> S-Adenosyl-L-homocysteine + proton + Precorrin 3 A  (cytoplasm)
   Genes: ERR2230083.contigs.RAST.CDS.1503

16. precorrin-8X methylmutase, EC 5.4.1.2
   proton + Precorrin 8 -> Hydrogenobyrinate  (cytoplasm)
   Genes: ERR2230083.contigs.RAST.CDS.1374

17. alpha-ribazole 5-phosphate phosphatase, EC 3.1.3.-
   N1-(5-Phospho-alpha-D-ribosyl)-5,6-dimethylbenzimidazole + Water -> hydrogenphosphate + N1-(alpha-D-ribosyl)-5,6-dimethylbenzimidazole  (cytoplasm)
   Genes: ERR2230083.contigs.RAST.CDS.1462

18. sirohydrochlorin cobaltochelatase, irreversible, EC 4.99.1.3
   Co2+ + sirohydrochlorin -> cobalt-precorrin 2 + proton  (cytoplasm)
   Genes: ERR2230083.contigs.RAST.CDS.2593 or ERR2230083.contigs.RAST.CDS.3193 or ERR2230083.contigs.RAST.CDS.3194

19. precorrin-2 C20-methyltransferase, EC 2.1.1.130
   S-Adenosyl-L-methionine + cobalt-precorrin 2 -> S-Adenosyl-L-homocysteine + cobalt-precorrin 3 + proton  (cytoplasm)
   Genes: ERR2230083.contigs.RAST.CDS.1503

20. precorrin-3B C17-methyltransferase, EC 2.1.1.131
   S-Adenosyl-L-methionine + cobalt-precorrin 3 -> S-Adenosyl-L-homocysteine + cobalt-precorrin 4  (cytoplasm)
   Genes: ERR2230083.contigs.RAST.CDS.1521

21. precorrin-4 C11-methyltransferase, EC 2.1.1.133
   S-Adenosyl-L-methionine + cobalt-precorrin 4 -> S-Adenosyl-L-homocysteine + cobalt-precorrin 5 + proton  (cytoplasm)
   Genes: ERR2230083.contigs.RAST.CDS.1519

22. sirohydrochlorin ferrochelatase, EC 2.1.1.107, 1.3.1.76, 4.99.1.4
   Fe2+ + sirohydrochlorin -> 3 proton + Siroheme  (cytoplasm)
   Genes: ERR2230083.contigs.RAST.CDS.3193

23. threonine-phosphate decarboxylase, EC 4.1.1.81
   proton + L-Threonine O-3-phosphate -> D-1-Aminopropan-2-ol O-phosphate + Carbon dioxide  (cytoplasm)
   Genes: ERR2230083.contigs.RAST.CDS.1523

Genes: ERR2230083.contigs.RAST.CDS.1459, ERR2230083.contigs.RAST.CDS.1463, ERR2230083.contigs.RAST.CDS.1373, ERR2230083.contigs.RAST.CDS.1460, ERR2230083.contigs.RAST.CDS.1464, ERR2230083.contigs.RAST.CDS.3023, ERR2230083.contigs.RAST.CDS.1909, ERR2230083.contigs.RAST.CDS.1503, ERR2230083.contigs.RAST.CDS.1521, ERR2230083.contigs.RAST.CDS.1519, ERR2230083.contigs.RAST.CDS.1374, ERR2230083.contigs.RAST.CDS.1462, ERR2230083.contigs.RAST.CDS.2593, ERR2230083.contigs.RAST.CDS.3193, ERR2230083.contigs.RAST.CDS.3194, ERR2230083.contigs.RAST.CDS.1523

Subsystem: Vitamin B12 metabolism